# Carbon fixation pathways in prokaryotes - Chitiniphilus purpureus
KEGG pathway chic00720
Organism: Chitiniphilus purpureus (Prokaryotes > Bacteria > Betaproteobacteria > Chitiniphilus)
Projected from a reference pathway through KEGG orthologs, so not all of it need apply to this organism.
Only part of this genome's gene assignments is listed here.
Class: Metabolism > Energy metabolism

[Reductive citrate cycle (Arnon-Buchanan cycle) (module M00173, partly present)]
Step 1: Acetyl-CoA => Pyruvate. Reaction R01196 or R10866.
Step 2: Pyruvate => Phosphoenolpyruvate. ATP + Pyruvate + H2O <=> AMP + Phosphoenolpyruvate + Orthophosphate (R00199, EC 2.7.9.2). Catalysed by pyruvate, water dikinase: ppsA (N8I74_12385).
Step 3: Phosphoenolpyruvate => Oxaloacetate. Orthophosphate + Oxaloacetate <=> H2O + Phosphoenolpyruvate + CO2 (R00345, EC 4.1.1.31). Catalysed by phosphoenolpyruvate carboxylase: ppc (N8I74_04980).
Step 4: Oxaloacetate => (S)-Malate. (S)-Malate + NAD+ <=> Oxaloacetate + NADH + H+ (R00342, EC 1.1.1.37). Catalysed by malate dehydrogenase: N8I74_10735.
Step 5: (S)-Malate <=> Fumarate. (S)-Malate <=> Fumarate + H2O (R01082, EC 4.2.1.2). Catalysed by fumarate hydratase, class II: fumC (N8I74_12695).
Step 6: Fumarate <=> Succinate. Quinone + Succinate <=> Hydroquinone + Fumarate (R02164, EC 1.3.5.1). Catalysed by succinate dehydrogenase flavoprotein subunit: sdhA (N8I74_10755); succinate dehydrogenase iron-sulfur subunit: N8I74_10760; succinate dehydrogenase cytochrome b subunit: sdhC (N8I74_10745); succinate dehydrogenase membrane anchor subunit: sdhD (N8I74_10750).
Step 7: Succinate => Succinyl-CoA. ATP + Succinate + CoA <=> ADP + Orthophosphate + Succinyl-CoA (R00405, EC 6.2.1.5). Catalysed by succinyl-CoA synthetase alpha subunit: sucD (N8I74_10795); succinyl-CoA synthetase beta subunit: sucC (N8I74_10790).
Step 8: Succinyl-CoA => 2-Oxoglutarate. Reaction R01197.
Step 9: 2-Oxoglutarate => Isocitrate. Isocitrate + NADP+ <=> 2-Oxoglutarate + CO2 + NADPH + H+ (R00267, EC 1.1.1.42). Catalysed by isocitrate dehydrogenase: icd (N8I74_06175).
Step 10: Isocitrate => cis-Aconitate. Isocitrate <=> cis-Aconitate + H2O (R01900, EC 4.2.1.3). Catalysed by aconitate hydratase 2 / 2-methylisocitrate dehydratase: acnB (N8I74_12595); aconitate hydratase A / 2-methylisocitrate dehydratase: acnA (N8I74_12605).
Step 11: cis-Aconitate => Citrate. Citrate <=> cis-Aconitate + H2O (R01325, EC 4.2.1.3). Catalysed by aconitate hydratase 2 / 2-methylisocitrate dehydratase: acnB; aconitate hydratase A / 2-methylisocitrate dehydratase: acnA.
Step 12: Citrate => (3S)-Citryl-CoA. Reaction R01322.
Step 13: (3S)-Citryl-CoA => Oxaloacetate + Acetyl-CoA. Reaction R00354.

[Further reactions]
  Acetyl-CoA => Malonyl-CoA. ATP + Acetyl-CoA + HCO3- <=> ADP + Orthophosphate + Malonyl-CoA (R00742, EC 6.4.1.2). Catalysed by acetyl-CoA carboxylase, biotin carboxylase subunit: accC (N8I74_07060); acetyl-CoA carboxylase carboxyl transferase subunit beta: accD (N8I74_10440); acetyl-CoA carboxylase biotin carboxyl carrier protein: accB (N8I74_07065).
  Acetoacetyl-CoA => Acetyl-CoA. 2 Acetyl-CoA <=> CoA + Acetoacetyl-CoA (R00238, EC 2.3.1.9). Catalysed by acetyl-CoA C-acetyltransferase: N8I74_14000.
  10-Formyltetrahydrofolate => 5,10-Methenyltetrahydrofolate. 5,10-Methenyltetrahydrofolate + H2O <=> 10-Formyltetrahydrofolate + H+ (R01655, EC 3.5.4.9). Catalysed by methylenetetrahydrofolate dehydrogenase (NADP+) / methenyltetrahydrofolate cyclohydrolase: folD (N8I74_09875).
  5,10-Methenyltetrahydrofolate => 5,10-Methylenetetrahydrofolate. 5,10-Methylenetetrahydrofolate + NADP+ <=> 5,10-Methenyltetrahydrofolate + NADPH (R01220, EC 1.5.1.5). Catalysed by methylenetetrahydrofolate dehydrogenase (NADP+) / methenyltetrahydrofolate cyclohydrolase: folD.
  5,10-Methylenetetrahydrofolate => 5-Methyltetrahydrofolate. 5-Methyltetrahydrofolate + NAD+ <=> 5,10-Methylenetetrahydrofolate + NADH + H+ (R07168, EC 1.5.1.54). Catalysed by methylenetetrahydrofolate reductase (NADH): metF (N8I74_03805).
  Acetate => Acetyl-CoA. ATP + Acetate + CoA <=> AMP + Diphosphate + Acetyl-CoA (R00235, EC 6.2.1.1). Catalysed by acetyl-CoA synthetase: acs (N8I74_08825).
